Coenzyme A biosynthesis in Natrarchaeobaculum sulfurireducens

Class: Cofactor biosynthesis. Proteins placed by automatic annotation (unreviewed entries).

Sub-pathway: CoA from (R)-pantothenate
Step 3 of 5: phosphopantothenoylcysteine decarboxylase (EC 4.1.1.36); phosphopantothenate--cysteine ligase (CTP) (EC 6.3.2.5). Genes: coaBC (AArcMg_1002, A0A346PNC5)
  N-[(R)-4-phosphopantothenoyl]-L-cysteine + H(+) = (R)-4'-phosphopantetheine + CO2 [RHEA:16793]
  (R)-4'-phosphopantothenate + L-cysteine + CTP = N-[(R)-4-phosphopantothenoyl]-L-cysteine + CMP + diphosphate + H(+) [RHEA:19397]
Step 4 of 5: pantetheine-phosphate adenylyltransferase (EC 2.7.7.3). Genes: coaD (AArcMg_2175, A0A346PRM8)
  (R)-4'-phosphopantetheine + ATP + H(+) = 3'-dephospho-CoA + diphosphate [RHEA:19801]

Not placed at a step:
Member: 3-methyl-2-oxobutanoate hydroxymethyltransferase (EC 2.1.2.11). Genes: panB (AArcMg_2087, A0A346PRE0)
  (6R)-5,10-methylene-5,6,7,8-tetrahydrofolate + 3-methyl-2-oxobutanoate + H2O = 2-dehydropantoate + (6S)-5,6,7,8-tetrahydrofolate [RHEA:11824]
Member: aspartate 1-decarboxylase (EC 4.1.1.11). Genes: mfnA (AArcMg_0869, A0A346PHU7)
  L-aspartate + H(+) = beta-alanine + CO2 [RHEA:19497]
Member: 4-phosphopantoate--beta-alanine ligase (EC 6.3.2.36). Genes: AArcMg_0541 (A0A346PBK2)
  (R)-4-phosphopantoate + beta-alanine + ATP = (R)-4'-phosphopantothenate + AMP + diphosphate + H(+) [RHEA:27930]
Member: pantoate kinase (EC 2.7.1.169). Genes: AArcMg_0539 (A0A346PM17)
  (R)-pantoate + ATP = (R)-4-phosphopantoate + ADP + H(+) [RHEA:28246]
Member: GTP-dependent dephospho-CoA kinase (EC 2.7.1.237). Genes: AArcMg_0257 (A0A346PAQ7)
  3'-dephospho-CoA + GTP = GDP + CoA + H(+) [RHEA:61156]
Member: 2-dehydropantoate 2-reductase (EC 1.1.1.169). Genes: AArcMg_0072 (A0A346PKR0)
  (R)-pantoate + NAD(+) = 2-dehydropantoate + NADH + H(+) [RHEA:61292]
  (R)-pantoate + NADP(+) = 2-dehydropantoate + NADPH + H(+) [RHEA:16233]
